Tetrahydrofolate biosynthesis in Thalassiosira pseudonana

Class: Cofactor biosynthesis. Proteins placed by automatic annotation (unreviewed entries).

Sub-pathway: 4-aminobenzoate from chorismate
Step 1 of 2: aminodeoxychorismate synthase (EC 2.6.1.85). Genes: THAPSDRAFT_268301 (B8BUW0), THAPSDRAFT_261908 (B8BYU6)
  chorismate + L-glutamine = 4-amino-4-deoxychorismate + L-glutamate [RHEA:11672]

Sub-pathway: 7,8-dihydrofolate from 2-amino-4-hydroxy-6-hydroxymethyl-7,8-dihydropteridine diphosphate and 4-aminobenzoate
Step 1 of 2: dihydropteroate synthase (EC 2.5.1.15); 2-amino-4-hydroxy-6-hydroxymethyldihydropteridine diphosphokinase (EC 2.7.6.3). Genes: DPS1 (THAPSDRAFT_37471, B8CCL4)
  (7,8-dihydropterin-6-yl)methyl diphosphate + 4-aminobenzoate = 7,8-dihydropteroate + diphosphate [RHEA:19949]
  6-hydroxymethyl-7,8-dihydropterin + ATP = (7,8-dihydropterin-6-yl)methyl diphosphate + AMP + H(+) [RHEA:11412]

Sub-pathway: 5,6,7,8-tetrahydrofolate from 7,8-dihydrofolate
Step 1 of 1: dihydrofolate reductase (EC 1.5.1.3); thymidylate synthase (EC 2.1.1.45). Genes: TMS1 (THAPS_13647, B5YMV7)
  (6S)-5,6,7,8-tetrahydrofolate + NADP(+) = 7,8-dihydrofolate + NADPH + H(+) [RHEA:15009]
  dUMP + (6R)-5,10-methylene-5,6,7,8-tetrahydrofolate = 7,8-dihydrofolate + dTMP [RHEA:12104]

Not placed at a step:
Other members. Genes: THAPSDRAFT_261857 (B8BYC4)
